One subsystem of EMBL GEMs Acidimicrobium ferrooxidans DSM 10331, a genome-scale metabolic model of Acidimicrobium ferrooxidans DSM 10331: 76 reactions and 13 genes.
The model file names no subsystems; reactions are grouped by the subsystem or pathway that their identifiers have in BiGG, VMH, KEGG or MetaCyc, so a group may be only a fragment of its pathway.

reaction | equation | compartment | EC | gene rule | PMID
Acyl-(acyl carrier protein):phosphate acyltransferase (C12:0) | Dodecanoyl-ACP (n-C12:0ACP) + H+ + Phosphate => Acyl carrier protein + Dodecanoly-phosphate (n-C12:0) | cytosol | - | WP_015798913.1 or (WP_015798507.1 and WP_015798913.1) | -
Acylphosphatase (C12:0) | Dodecanoly-phosphate (n-C12:0) + H2O => Dodecanoate (n-C12:0) + 2 H+ + Phosphate | cytosol | - | - | -
2-acyl-glycerophospho-ethanolamine acyltransferase (n-C12:0) | 2-Acyl-sn-glycero-3-phosphoethanolamine (n-C12:0) + ATP + Dodecanoate (n-C12:0) => AMP + Phosphatidylethanolamine (didodecanoyl, n-C12:0) + Diphosphate | cytosol | - | WP_083769342.1 | -
2-acyl-glycerophospho-glycerol acyltransferase (n-C12:0) | 2-Acyl-sn-glycero-3-phosphoglycerol (n-C12:0) + ATP + Dodecanoate (n-C12:0) => AMP + Phosphatidylglycerol (didodecanoyl, n-C12:0) + Diphosphate | cytosol | - | WP_083769342.1 | -
Acyl-(acyl carrier protein):phosphate acyltransferase (C14:0) | H+ + Myristoyl-ACP (n-C14:0ACP) + Phosphate => Acyl carrier protein + Tetradecanoyl-phosphate (n-C14:0) | cytosol | - | WP_015798913.1 or (WP_015798507.1 and WP_015798913.1) | -
Acylphosphatase (C14:0) | H2O + Tetradecanoyl-phosphate (n-C14:0) => 2 H+ + Phosphate + Tetradecanoate (n-C14:0) | cytosol | - | - | -
2-acyl-glycerophospho-ethanolamine acyltransferase (n-C14:0) | 2-Acyl-sn-glycero-3-phosphoethanolamine (n-C14:0) + ATP + Tetradecanoate (n-C14:0) => AMP + Phosphatidylethanolamine (ditetradecanoyl, n-C14:0) + Diphosphate | cytosol | - | WP_083769342.1 | -
2-acyl-glycerophospho-glycerol acyltransferase (n-C14:0) | 2-Acyl-sn-glycero-3-phosphoglycerol (n-C14:0) + ATP + Tetradecanoate (n-C14:0) => AMP + Phosphatidylglycerol (ditetradecanoyl, n-C14:0) + Diphosphate | cytosol | - | WP_083769342.1 | -
Acyl-(acyl carrier protein):phosphate acyltransferase (C14:1) | H+ + Phosphate + Cis-tetradec-7-enoyl-[acyl-carrier protein] (n-C14:1) => Acyl carrier protein + Tetradecanoyl-phosphate (n-C14:1) | cytosol | - | WP_015798913.1 or (WP_015798507.1 and WP_015798913.1) | -
Acylphosphatase (C14:1) | H2O + Tetradecanoyl-phosphate (n-C14:1) => 2 H+ + Phosphate + Tetradecenoate (n-C14:1) | cytosol | - | - | -
2-acyl-glycerophospho-ethanolamine acyltransferase (n-C14:1) | 2-Acyl-sn-glycero-3-phosphoethanolamine (n-C14:1) + ATP + Tetradecenoate (n-C14:1) => AMP + Phosphatidylethanolamine (ditetradec-7-enoyl, n-C14:1) + Diphosphate | cytosol | - | WP_083769342.1 | -
Acyl-(acyl carrier protein):phosphate acyltransferase (C16:0) | H+ + Palmitoyl-ACP (n-C16:0ACP) + Phosphate => Acyl carrier protein + Hexadecanoyl-phosphate (n-C16:0) | cytosol | - | WP_015798913.1 or (WP_015798507.1 and WP_015798913.1) | -
Acyl-phosphate:glycerol-3-phosphate acyltransferase (C16:0) | Glycerol 3-phosphate + Hexadecanoyl-phosphate (n-C16:0) => 1-hexadecanoyl-sn-glycerol 3-phosphate + H+ + Phosphate | cytosol | - | - | -
1-hexadecanoyl-sn-glycerol 3-phosphate O-acyltransferase (n-C16:0) | 1-hexadecanoyl-sn-glycerol 3-phosphate + Palmitoyl-ACP (n-C16:0ACP) => Acyl carrier protein + 1,2-dihexadecanoyl-sn-glycerol 3-phosphate | cytosol | 2.3.1.51 | WP_015798760.1 or WP_015798839.1 | -
CDP-diacylglycerol synthetase (n-C16:0) | CTP + H+ + 1,2-dihexadecanoyl-sn-glycerol 3-phosphate => CDP-1,2-dihexadecanoylglycerol + Diphosphate | cytosol | 2.7.7.41 | WP_015798079.1 | -
CDPPT160 | CDP-1,2-dihexadecanoylglycerol + Myo-Inositol => CMP + H+ + Phosphatidyl 1D myo inositol | cytosol | - | WP_049755373.1 | -
Phosphatidylglycerol synthase (n-C16:0) | CDP-1,2-dihexadecanoylglycerol + Glycerol 3-phosphate => CMP + H+ + Phosphatidylglycerophosphate (dihexadecanoyl, n-C16:0) | cytosol | 2.7.8.5 | WP_015798100.1 or WP_015798541.1 | -
Phosphatidate phosphatase (n-C16:0) | H2O + 1,2-dihexadecanoyl-sn-glycerol 3-phosphate => 1,2-Diacyl-sn-glycerol (dihexadecanoyl, n-C16:0) + Phosphate | cytosol | 3.1.3.4 | WP_083769177.1 | -
Diacylglycerol kinase (n-C16:0) | 1,2-Diacyl-sn-glycerol (dihexadecanoyl, n-C16:0) + ATP => ADP + H+ + 1,2-dihexadecanoyl-sn-glycerol 3-phosphate | cytosol | 2.7.1.107 | - | -
Acyl-(acyl carrier protein):phosphate acyltransferase (C16:1) | H+ + Cis-hexadec-9-enoyl-[acyl-carrier protein] (n-C16:1) + Phosphate => Acyl carrier protein + Hexadecanoyl-phosphate (n-C16:1) | cytosol | - | WP_015798913.1 or (WP_015798507.1 and WP_015798913.1) | -
Acyl-phosphate:glycerol-3-phosphate acyltransferase (C16:1) | Glycerol 3-phosphate + Hexadecanoyl-phosphate (n-C16:1) => 1-hexadec-9-enoyl-sn-glycerol 3-phosphate + H+ + Phosphate | cytosol | - | - | -
1-hexadec-7-enoyl-sn-glycerol 3-phosphate O-acyltransferase (n-C16:1) | 1-hexadec-9-enoyl-sn-glycerol 3-phosphate + Cis-hexadec-9-enoyl-[acyl-carrier protein] (n-C16:1) => Acyl carrier protein + 1,2-dihexadec-9-enoyl-sn-glycerol 3-phosphate | cytosol | 2.3.1.51 | WP_015798760.1 | -
CDP-diacylglycerol synthetase (n-C16:1) | CTP + H+ + 1,2-dihexadec-9-enoyl-sn-glycerol 3-phosphate => CDP-1,2-dihexadec-9-enoylglycerol + Diphosphate | cytosol | 2.7.7.41 | WP_015798079.1 | -
Phosphatidylglycerol synthase (n-C16:1) | CDP-1,2-dihexadec-9-enoylglycerol + Glycerol 3-phosphate => CMP + H+ + Phosphatidylglycerophosphate (dihexadec-9-enoyl, n-C16:1) | cytosol | 2.7.8.5 | - | -
Acyl-(acyl carrier protein):phosphate acyltransferase (C18:0) | H+ + Octadecanoyl-ACP (n-C18:0ACP) + Phosphate => Acyl carrier protein + Octadecanoyl-phosphate (n-C18:0) | cytosol | - | WP_015798913.1 or (WP_015798507.1 and WP_015798913.1) | -
Acyl-phosphate:glycerol-3-phosphate acyltransferase (C18:0) | Glycerol 3-phosphate + Octadecanoyl-phosphate (n-C18:0) => 1-octadecanoyl-sn-glycerol 3-phosphate + H+ + Phosphate | cytosol | - | - | -
1-octadecanoyl-sn-glycerol 3-phosphate O-acyltransferase (n-C18:0) | 1-octadecanoyl-sn-glycerol 3-phosphate + Octadecanoyl-ACP (n-C18:0ACP) => Acyl carrier protein + 1,2-dioctadecanoyl-sn-glycerol 3-phosphate | cytosol | 2.3.1.51 | WP_015798760.1 | -
CDP-diacylglycerol synthetase (n-C18:0) | CTP + H+ + 1,2-dioctadecanoyl-sn-glycerol 3-phosphate => CDP-1,2-dioctadecanoylglycerol + Diphosphate | cytosol | 2.7.7.41 | WP_015798079.1 | -
Phosphatidylglycerol synthase (n-C18:0) | CDP-1,2-dioctadecanoylglycerol + Glycerol 3-phosphate => CMP + H+ + Phosphatidylglycerophosphate (dioctadecanoyl, n-C18:0) | cytosol | 2.7.8.5 | - | -
Acyl-(acyl carrier protein):phosphate acyltransferase (C18:1) | H+ + Cis-octadec-11-enoyl-[acyl-carrier protein] (n-C18:1) + Phosphate => Acyl carrier protein + Octadecanoyl-phosphate (n-C18:1) | cytosol | - | WP_015798913.1 or (WP_015798507.1 and WP_015798913.1) | -
Acyl-phosphate:glycerol-3-phosphate acyltransferase (C18:1) | Glycerol 3-phosphate + Octadecanoyl-phosphate (n-C18:1) => 1-octadec-11-enoyl-sn-glycerol 3-phosphate + H+ + Phosphate | cytosol | - | - | -
1-octadec-7-enoyl-sn-glycerol 3-phosphate O-acyltransferase (n-C18:1) | 1-octadec-11-enoyl-sn-glycerol 3-phosphate + Cis-octadec-11-enoyl-[acyl-carrier protein] (n-C18:1) => Acyl carrier protein + 1,2-dioctadec-11-enoyl-sn-glycerol 3-phosphate | cytosol | 2.3.1.51 | WP_015798760.1 | -
CDP-diacylglycerol synthetase (n-C18:1) | CTP + H+ + 1,2-dioctadec-11-enoyl-sn-glycerol 3-phosphate => CDP-1,2-dioctadec-11-enoylglycerol + Diphosphate | cytosol | 2.7.7.41 | WP_015798079.1 | -
Phosphatidylglycerol synthase (n-C18:1) | CDP-1,2-dioctadec-11-enoylglycerol + Glycerol 3-phosphate => CMP + H+ + Phosphatidylglycerophosphate (dioctadec-11-enoyl, n-C18:1) | cytosol | 2.7.8.5 | - | -
Diacylglycerol kinase (n-C14:1) | 1,2-Diacyl-sn-glycerol (ditetradec-7-enoyl, n-C14:1) + ATP => ADP + H+ + 1,2-ditetradec-7-enoyl-sn-glycerol 3-phosphate | cytosol | - | - | -
CDP-diacylglycerol synthetase (n-C14:1) | CTP + H+ + 1,2-ditetradec-7-enoyl-sn-glycerol 3-phosphate => CDP-1,2-ditetradec-7-enoylglycerol + Diphosphate | cytosol | 2.7.7.41 | WP_015798079.1 | -
Phosphatidylglycerol synthase (n-C14:1) | CDP-1,2-ditetradec-7-enoylglycerol + Glycerol 3-phosphate => CMP + H+ + Phosphatidylglycerophosphate (ditetradec-7-enoyl, n-C14:1) | cytosol | - | - | -
Phosphatidylglycerol phosphate phosphatase (n-C14:1) | H2O + Phosphatidylglycerophosphate (ditetradec-7-enoyl, n-C14:1) => Phosphatidylglycerol (ditetradec-7-enoyl, n-C14:1) + Phosphate | cytosol | - | - | -
Glycerophosphodiester phosphodiesterase (Glycerophosphoethanolamine) | Sn-Glycero-3-phosphoethanolamine + H2O => Ethanolamine + Glycerol 3-phosphate + H+ | cytosol | 3.1.4.46 | WP_015798957.1 or WP_015798985.1 | -
Lysophospholipase L2 (2-acylglycerophosphoglycerol, n-C16:0) | 2-Acyl-sn-glycero-3-phosphoglycerol (n-C16:0) + H2O => Glycerophosphoglycerol + H+ + Hexadecanoate (n-C16:0) | cytosol | - | - | -
Glycerophosphodiester phosphodiesterase (Glycerophosphoglycerol) | Glycerophosphoglycerol + H2O => Glycerol + Glycerol 3-phosphate + H+ | cytosol | 3.1.4.46 | WP_015798957.1 | -
2-acyl-glycerophospho-ethanolamine acyltransferase (n-C16:0) | 2-Acyl-sn-glycero-3-phosphoethanolamine (n-C16:0) + ATP + Hexadecanoate (n-C16:0) => AMP + Phosphatidylethanolamine (dihexadecanoyl, n-C16:0) + Diphosphate | cytosol | 2.3.1.40 | WP_083769342.1 | -
2-acyl-glycerophospho-glycerol acyltransferase (n-C16:0) | 2-Acyl-sn-glycero-3-phosphoglycerol (n-C16:0) + ATP + Hexadecanoate (n-C16:0) => AMP + Phosphatidylglycerol (dihexadecanoyl, n-C16:0) + Diphosphate | cytosol | - | WP_083769342.1 | -
Lysophospholipase L2 (2-acylglycerophosphoglycerol, n-C16:1) | 2-Acyl-sn-glycero-3-phosphoglycerol (n-C16:1) + H2O => Glycerophosphoglycerol + H+ + Hexadecenoate (n-C16:1) | cytosol | - | - | -
2-acyl-glycerophospho-ethanolamine acyltransferase (n-C16:1) | 2-Acyl-sn-glycero-3-phosphoethanolamine (n-C16:1) + ATP + Hexadecenoate (n-C16:1) => AMP + Phosphatidylethanolamine (dihexadec-9enoyl, n-C16:1) + Diphosphate | cytosol | - | WP_083769342.1 | -
2-acyl-glycerophospho-glycerol acyltransferase (n-C16:1) | 2-Acyl-sn-glycero-3-phosphoglycerol (n-C16:1) + ATP + Hexadecenoate (n-C16:1) => AMP + Phosphatidylglycerol (dihexadec-9-enoyl, n-C16:1) + Diphosphate | cytosol | - | WP_083769342.1 | -
Lysophospholipase L2 (2-acylglycerophosphoglycerol, n-C18:0) | 2-Acyl-sn-glycero-3-phosphoglycerol (n-C18:0) + H2O => Glycerophosphoglycerol + H+ + Octadecanoate (n-C18:0) | cytosol | - | - | -
2-acyl-glycerophospho-ethanolamine acyltransferase (n-C18:0) | 2-Acyl-sn-glycero-3-phosphoethanolamine (n-C18:0) + ATP + Octadecanoate (n-C18:0) => AMP + Phosphatidylethanolamine (dioctadecanoyl, n-C18:0) + Diphosphate | cytosol | 2.3.1.40 | WP_083769342.1 | -
2-acyl-glycerophospho-glycerol acyltransferase (n-C18:0) | 2-Acyl-sn-glycero-3-phosphoglycerol (n-C18:0) + ATP + Octadecanoate (n-C18:0) => AMP + Phosphatidylglycerol (dioctadecanoyl, n-C18:0) + Diphosphate | cytosol | - | WP_083769342.1 | -
Lysophospholipase L2 (2-acylglycerophosphoglycerol, n-C18:1) | 2-Acyl-sn-glycero-3-phosphoglycerol (n-C18:1) + H2O => Glycerophosphoglycerol + H+ + Octadecenoate (n-C18:1) | cytosol | - | - | -
2-acyl-glycerophospho-ethanolamine acyltransferase (n-C18:1) | 2-Acyl-sn-glycero-3-phosphoethanolamine (n-C18:1) + ATP + Octadecenoate (n-C18:1) => AMP + Phosphatidylethanolamine (dioctadec-11-enoyl, n-C18:1) + Diphosphate | cytosol | - | WP_083769342.1 | -
2-acyl-glycerophospho-glycerol acyltransferase (n-C18:1) | 2-Acyl-sn-glycero-3-phosphoglycerol (n-C18:1) + ATP + Octadecenoate (n-C18:1) => AMP + Phosphatidylglycerol (dioctadec-11-enoyl, n-C18:1) + Diphosphate | cytosol | - | WP_083769342.1 | -
Phosphatidylglycerol phosphate phosphatase (periplasm, n-C16:0) | H2O + Phosphatidylglycerophosphate (dihexadecanoyl, n-C16:0) => Phosphatidylglycerol (dihexadecanoyl, n-C16:0) + Phosphate | periplasm | 3.1.3.27 | - | -
Phospholipase A1 (phosphatidylglycerol, n-C16:0) (periplasm) | H2O + Phosphatidylglycerol (dihexadecanoyl, n-C16:0) => 2-Acyl-sn-glycero-3-phosphoglycerol (n-C16:0) + H+ + Hexadecanoate (n-C16:0) | periplasm | - | - | -
Phosphatidylglycerol phosphate phosphatase (periplasm, n-C16:1) | H2O + Phosphatidylglycerophosphate (dihexadec-9-enoyl, n-C16:1) => Phosphatidylglycerol (dihexadec-9-enoyl, n-C16:1) + Phosphate | periplasm | 3.1.3.27 | - | -
Phospholipase A1 (phosphatidylglycerol, n-C16:1) (periplasm) | H2O + Phosphatidylglycerol (dihexadec-9-enoyl, n-C16:1) => 2-Acyl-sn-glycero-3-phosphoglycerol (n-C16:1) + H+ + Hexadecenoate (n-C16:1) | periplasm | - | - | -
Phosphatidylglycerol phosphate phosphatase (periplasm, n-C18:0) | H2O + Phosphatidylglycerophosphate (dioctadecanoyl, n-C18:0) => Phosphatidylglycerol (dioctadecanoyl, n-C18:0) + Phosphate | periplasm | 3.1.3.27 | - | -
Phospholipase A1 (phosphatidylglycerol, n-C18:0) (periplasm) | H2O + Phosphatidylglycerol (dioctadecanoyl, n-C18:0) => 2-Acyl-sn-glycero-3-phosphoglycerol (n-C18:0) + H+ + Octadecanoate (n-C18:0) | periplasm | - | - | -
Phosphatidylglycerol phosphate phosphatase (periplasm, n-C18:1) | H2O + Phosphatidylglycerophosphate (dioctadec-11-enoyl, n-C18:1) => Phosphatidylglycerol (dioctadec-11-enoyl, n-C18:1) + Phosphate | periplasm | 3.1.3.27 | - | -
Phospholipase A1 (phosphatidylglycerol, n-C18:1) (periplasm) | H2O + Phosphatidylglycerol (dioctadec-11-enoyl, n-C18:1) => 2-Acyl-sn-glycero-3-phosphoglycerol (n-C18:1) + H+ + Octadecenoate (n-C18:1) | periplasm | - | - | -
Phospholipase A1 (phosphatidylethanolamine, n-C12:0) (periplasm) | H2O + Phosphatidylethanolamine (didodecanoyl, n-C12:0) => 2-Acyl-sn-glycero-3-phosphoethanolamine (n-C12:0) + Dodecanoate (n-C12:0) + H+ | periplasm | - | - | -
Phospholipase A1 (phosphatidylethanolamine, n-C14:0) (periplasm) | H2O + Phosphatidylethanolamine (ditetradecanoyl, n-C14:0) => 2-Acyl-sn-glycero-3-phosphoethanolamine (n-C14:0) + H+ + Tetradecanoate (n-C14:0) | periplasm | - | - | -
Phospholipase A1 (phosphatidylethanolamine, n-C14:1) (periplasm) | H2O + Phosphatidylethanolamine (ditetradec-7-enoyl, n-C14:1) => 2-Acyl-sn-glycero-3-phosphoethanolamine (n-C14:1) + H+ + Tetradecenoate (n-C14:1) | periplasm | - | - | -
Phospholipase A1 (phosphatidylethanolamine, n-C16:0) (periplasm) | H2O + Phosphatidylethanolamine (dihexadecanoyl, n-C16:0) => 2-Acyl-sn-glycero-3-phosphoethanolamine (n-C16:0) + H+ + Hexadecanoate (n-C16:0) | periplasm | 3.1.1.32 | - | -
Phospholipase A1 (phosphatidylethanolamine, n-C16:1) (periplasm) | H2O + Phosphatidylethanolamine (dihexadec-9enoyl, n-C16:1) => 2-Acyl-sn-glycero-3-phosphoethanolamine (n-C16:1) + H+ + Hexadecenoate (n-C16:1) | periplasm | - | - | -
Phospholipase A1 (phosphatidylethanolamine, n-C18:0) (periplasm) | H2O + Phosphatidylethanolamine (dioctadecanoyl, n-C18:0) => 2-Acyl-sn-glycero-3-phosphoethanolamine (n-C18:0) + H+ + Octadecanoate (n-C18:0) | periplasm | 3.1.1.32 | - | -
Phospholipase A1 (phosphatidylethanolamine, n-C18:1) (periplasm) | H2O + Phosphatidylethanolamine (dioctadec-11-enoyl, n-C18:1) => 2-Acyl-sn-glycero-3-phosphoethanolamine (n-C18:1) + H+ + Octadecenoate (n-C18:1) | periplasm | - | - | -
Phospholipase A1 (phosphatidylglycerol, n-C12:0) (periplasm) | H2O + Phosphatidylglycerol (didodecanoyl, n-C12:0) => 2-Acyl-sn-glycero-3-phosphoglycerol (n-C12:0) + Dodecanoate (n-C12:0) + H+ | periplasm | - | - | -
Phospholipase A1 (phosphatidylglycerol, n-C14:0) (periplasm) | H2O + Phosphatidylglycerol (ditetradecanoyl, n-C14:0) => 2-Acyl-sn-glycero-3-phosphoglycerol (n-C14:0) + H+ + Tetradecanoate (n-C14:0) | periplasm | - | - | -
CDP-Diacylglycerol pyrophostatase (n-C12:0) | CDP-1,2-didodecanoylglycerol + H2O => CMP + 2 H+ + 1,2-didodecanoyl-sn-glycerol 3-phosphate | cytosol | 3.6.1.26 | - | -
CDP-diacylglycerol synthetase (n-C12:0) | CTP + H+ + 1,2-didodecanoyl-sn-glycerol 3-phosphate => CDP-1,2-didodecanoylglycerol + Diphosphate | cytosol | 2.7.7.41 | WP_015798079.1 | -
CDP-Diacylglycerol pyrophostatase (n-C14:0) | CDP-1,2-ditetradecanoylglycerol + H2O => CMP + 2 H+ + 1,2-ditetradecanoyl-sn-glycerol 3-phosphate | cytosol | 3.6.1.26 | - | -
CDP-diacylglycerol synthetase (n-C14:0) | CTP + H+ + 1,2-ditetradecanoyl-sn-glycerol 3-phosphate => CDP-1,2-ditetradecanoylglycerol + Diphosphate | cytosol | 2.7.7.41 | WP_015798079.1 | -
Cardiolipin hydrolase (periplasm, n-C14:1) | Cardiolipin (tetratetradec-7-enoyl, n-C14:1) + H2O => H+ + 1,2-ditetradec-7-enoyl-sn-glycerol 3-phosphate + Phosphatidylglycerol (ditetradec-7-enoyl, n-C14:1) | periplasm | - | - | -
Phosphatidate phosphatase (periplasmic, n-C14:1) | H2O + 1,2-ditetradec-7-enoyl-sn-glycerol 3-phosphate => 1,2-Diacyl-sn-glycerol (ditetradec-7-enoyl, n-C14:1) + Phosphate | periplasm | - | - | -
Cardiolipin synthase (periplasmic, n-C14:1) | 2 Phosphatidylglycerol (ditetradec-7-enoyl, n-C14:1) <=> Cardiolipin (tetratetradec-7-enoyl, n-C14:1) + Glycerol | periplasm | - | WP_083769414.1 | -

Genes: WP_083769342.1, WP_015798913.1, WP_015798507.1, WP_015798760.1, WP_015798839.1, WP_049755373.1, WP_083769414.1, WP_015798079.1, WP_015798957.1, WP_015798985.1, WP_083769177.1, WP_015798100.1, WP_015798541.1

Subsystem: Glycerophospholipid metabolism